A KEGG organism pathway
Organism: Austrofundulus limnaeus (annual killifish) (Eukaryotes > Animals > Fishes > other Teleostei)
Derived from the reference map by orthology, which does not show that the pathway is active here.

Reaction sequence 1:
1. L-Tryptophan => L-Formylkynurenine. L-Tryptophan + Oxygen <=> L-Formylkynurenine (R00678, EC 1.13.11.11, 1.13.11.52). Catalysed by tryptophan 2,3-dioxygenase: tdo2a (106536423); indoleamine 2,3-dioxygenase: ido1 (106532554).
2. L-Formylkynurenine => L-Kynurenine. L-Formylkynurenine + H2O <=> Formate + L-Kynurenine (R01959, EC 3.5.1.9). Catalysed by arylformamidase: afmid (106521438).
3. L-Kynurenine => 3-Hydroxy-L-kynurenine. L-Kynurenine + Oxygen + NADPH + H+ <=> 3-Hydroxy-L-kynurenine + NADP+ + H2O (R01960, EC 1.14.13.9). Catalysed by kynurenine 3-monooxygenase: kmo (106526535).
4. 3-Hydroxy-L-kynurenine => 3-Hydroxyanthranilate. 3-Hydroxy-L-kynurenine + H2O <=> 3-Hydroxyanthranilate + L-Alanine (R02668, EC 3.7.1.3). Catalysed by kynureninase: 106532507, kynu (106535286).
5. 3-Hydroxyanthranilate => 2-Amino-3-carboxymuconate semialdehyde. 3-Hydroxyanthranilate + Oxygen <=> 2-Amino-3-carboxymuconate semialdehyde (R02665, EC 1.13.11.6). Catalysed by 3-hydroxyanthranilate 3,4-dioxygenase: haao (106535474).
6. 2-Amino-3-carboxymuconate semialdehyde => 2-Aminomuconate semialdehyde. 2-Amino-3-carboxymuconate semialdehyde <=> 2-Aminomuconate semialdehyde + CO2 (R04323, EC 4.1.1.45). Catalysed by aminocarboxymuconate-semialdehyde decarboxylase: acmsd (106529446).
7. 2-Aminomuconate semialdehyde => 2-Aminomuconate. 2-Aminomuconate semialdehyde + NAD+ + H2O <=> 2-Aminomuconate + H+ + NADH (R03889, EC 1.2.1.32). Catalysed by aminomuconate-semialdehyde dehydrogenase: aldh8a1 (106524888).

Reaction sequence 2:
1. L-Tryptophan => 5-Hydroxy-L-tryptophan. Tetrahydrobiopterin + L-Tryptophan + Oxygen <=> 5-Hydroxy-L-tryptophan + Dihydrobiopterin + H2O (R01814, EC 1.14.16.4). Catalysed by tryptophan 5-monooxygenase: 106516735, tph1a (106521168), tph2 (106531022).
2. 5-Hydroxy-L-tryptophan => Serotonin. 5-Hydroxy-L-tryptophan <=> Serotonin + CO2 (R02701, EC 4.1.1.28). Catalysed by aromatic-L-amino-acid/L-tryptophan decarboxylase: ddc (106514240).
3. Serotonin => N-Acetylserotonin. Acetyl-CoA + Serotonin <=> CoA + N-Acetylserotonin (R02911, EC 2.3.1.87). Catalysed by arylalkylamine N-acetyltransferase: aanat1 (106518761), 106523853, aanat2 (106528835).
4. N-Acetylserotonin => Melatonin. S-Adenosyl-L-methionine + N-Acetylserotonin <=> S-Adenosyl-L-homocysteine + Melatonin (R03130, EC 2.1.1.4). Catalysed by acetylserotonin O-methyltransferase: asmt (106519738), asmt2 (106519950).

Further reactions:
* L-Tryptophan => Tryptamine. L-Tryptophan <=> Tryptamine + CO2 (R00685, EC 4.1.1.105, 4.1.1.28). Catalysed by aromatic-L-amino-acid/L-tryptophan decarboxylase: ddc.
* 3-Hydroxyanthranilate => Cinnavalininate. 2 3-Hydroxyanthranilate + 4 Oxygen <=> Cinnavalininate + 2 Superoxide + 2 Hydrogen peroxide + 2 H+ (R02670, EC 1.11.1.6). Catalysed by catalase: cat (106533864).
* Indole-3-acetaldehyde => Indole-3-acetate. Indole-3-acetaldehyde + NAD+ + H2O <=> Indole-3-acetate + NADH + H+ (R02678, EC 1.2.1.3). Catalysed by aldehyde dehydrogenase (NAD+): 106511146, 106512193, aldh3a2b (106523457), aldh16a1 (106526791), aldh2 (106527006), 106528325; aldehyde dehydrogenase family 9 member A1: aldh9a1b (106527178), aldh9a1a.1 (106529303); aldehyde dehydrogenase family 7 member A1: aldh7a1 (106511506).
* L-Tryptophan => Indolepyruvate. L-Tryptophan + H2O + Oxygen <=> Indolepyruvate + Ammonia + Hydrogen peroxide (R00677, EC 1.4.3.2). Catalysed by L-amino-acid oxidase: 106522793, 106525020, 106525021, 106535079.
* L-Formylkynurenine => Formylanthranilate. L-Formylkynurenine + H2O <=> Formylanthranilate + L-Alanine (R03936, EC 3.7.1.3). Catalysed by kynureninase: 106532507, kynu.
* Formylanthranilate => Anthranilate. Formylanthranilate + H2O <=> Formate + Anthranilate (R00988, EC 3.5.1.9). Catalysed by arylformamidase: afmid.
* L-Kynurenine => Anthranilate. L-Kynurenine + H2O <=> Anthranilate + L-Alanine (R00987, EC 3.7.1.3). Catalysed by kynureninase: 106532507, kynu.
* L-Kynurenine => 4-(2-Aminophenyl)-2,4-dioxobutanoate. L-Kynurenine + 2-Oxoglutarate <=> 4-(2-Aminophenyl)-2,4-dioxobutanoate + L-Glutamate (R01956, EC 2.6.1.7). Catalysed by kynurenine---oxoglutarate transaminase / cysteine-S-conjugate beta-lyase / glutamine---phenylpyruvate transaminase: kyat1 (106516294), 106523281, 106530762, 106536452; kynurenine/2-aminoadipate aminotransferase: aadat (106530442).
* 3-Hydroxy-L-kynurenine => 4-(2-Amino-3-hydroxyphenyl)-2,4-dioxobutanoate. 3-Hydroxy-L-kynurenine + 2-Oxoglutarate <=> 4-(2-Amino-3-hydroxyphenyl)-2,4-dioxobutanoate + L-Glutamate (R04171, EC 2.6.1.7). Catalysed by kynurenine---oxoglutarate transaminase / cysteine-S-conjugate beta-lyase / glutamine---phenylpyruvate transaminase: kyat1, 106523281, 106530762, 106536452; kynurenine/2-aminoadipate aminotransferase: aadat.
* 3-Hydroxykynurenamine => 4,8-Dihydroxyquinoline. 3-Hydroxykynurenamine + Oxygen <=> 4,8-Dihydroxyquinoline + Ammonia + Hydrogen peroxide (R04907, EC 1.4.3.4). Catalysed by monoamine oxidase: si:ch211-127i16.2 (106513569), 106533442, 106535012.
* 2-Oxoadipate => Glutaryl-CoA. 2-Oxoadipate + CoA + NAD+ <=> Glutaryl-CoA + CO2 + NADH + H+ (R01933, EC 1.2.1.-). Catalysed by dihydrolipoyl dehydrogenase: dld (106518269); 2-oxoglutarate dehydrogenase E2 component (dihydrolipoamide succinyltransferase): dlst (106520407), 106525276; 2-oxoadipate dehydrogenase E1 component: dhtkd1 (106523641).
* Glutaryl-CoA => Crotonoyl-CoA. Glutaryl-CoA + Electron-transferring flavoprotein <=> Crotonoyl-CoA + Reduced electron-transferring flavoprotein + CO2 (R02488, EC 1.3.8.6). Catalysed by glutaryl-CoA dehydrogenase: gcdh (106517829).
* Crotonoyl-CoA => (S)-3-Hydroxybutanoyl-CoA. (S)-3-Hydroxybutanoyl-CoA <=> Crotonoyl-CoA + H2O (R03026, EC 4.2.1.17). Catalysed by enoyl-CoA hydratase: echs1 (106522436); enoyl-CoA hydratase / 3-hydroxyacyl-CoA dehydrogenase / 3,2-trans-enoyl-CoA isomerase: ehhadh (106523328); enoyl-CoA hydratase / long-chain 3-hydroxyacyl-CoA dehydrogenase: hadhab (106529789).
* (S)-3-Hydroxybutanoyl-CoA => Acetoacetyl-CoA. (S)-3-Hydroxybutanoyl-CoA + NAD+ <=> Acetoacetyl-CoA + NADH + H+ (R01975, EC 1.1.1.35). Catalysed by 3-hydroxyacyl-CoA dehydrogenase: hadh (106517065); enoyl-CoA hydratase / 3-hydroxyacyl-CoA dehydrogenase / 3,2-trans-enoyl-CoA isomerase: ehhadh.
* Acetoacetyl-CoA => Acetyl-CoA. 2 Acetyl-CoA <=> CoA + Acetoacetyl-CoA (R00238, EC 2.3.1.9). Catalysed by acetyl-CoA C-acetyltransferase: acat2 (106518631), acat1 (106526518).
* 5-Hydroxy-L-tryptophan => 5-Hydroxy-N-formylkynurenine. 5-Hydroxy-L-tryptophan + Oxygen <=> 5-Hydroxy-N-formylkynurenine (R02702, EC 1.13.11.52). Catalysed by indoleamine 2,3-dioxygenase: ido1.
* 5-Hydroxy-N-formylkynurenine => 5-Hydroxykynurenine. 5-Hydroxy-N-formylkynurenine + H2O <=> 5-Hydroxykynurenine + Formate (R04911, EC 3.5.1.9). Catalysed by arylformamidase: afmid.
* 5-Hydroxykynurenine => 5-Hydroxykynurenamine. 5-Hydroxykynurenamine + CO2 <=> 5-Hydroxykynurenine (R04909, EC 4.1.1.28). Catalysed by aromatic-L-amino-acid/L-tryptophan decarboxylase: ddc.
* 5-Hydroxykynurenamine => 4,6-Dihydroxyquinoline. 5-Hydroxykynurenamine + H2O + Oxygen <=> 4,6-Dihydroxyquinoline + Ammonia + Hydrogen peroxide + H2O (R04908, EC 1.4.3.4). Catalysed by monoamine oxidase: si:ch211-127i16.2, 106533442, 106535012.
* Serotonin => 5-Hydroxyindoleacetaldehyde. Serotonin + H2O + Oxygen <=> 5-Hydroxyindoleacetaldehyde + Ammonia + Hydrogen peroxide (R02908, EC 1.4.3.4). Catalysed by monoamine oxidase: si:ch211-127i16.2, 106533442, 106535012.
* 5-Hydroxyindoleacetaldehyde => 5-Hydroxyindoleacetate. 5-Hydroxyindoleacetaldehyde + NAD+ + H2O <=> 5-Hydroxyindoleacetate + H+ + NADH (R04903, EC 1.2.1.3). Catalysed by aldehyde dehydrogenase (NAD+): 106511146, 106512193, aldh3a2b, aldh16a1, aldh2, 106528325; aldehyde dehydrogenase family 9 member A1: aldh9a1b, aldh9a1a.1; aldehyde dehydrogenase family 7 member A1: aldh7a1.
* 5-Hydroxyindoleacetate => 5-Methoxyindoleacetate. S-Adenosyl-L-methionine + 5-Hydroxyindoleacetate <=> S-Adenosyl-L-homocysteine + 5-Methoxyindoleacetate (R04905, EC 2.1.1.4). Catalysed by acetylserotonin O-methyltransferase: asmt, asmt2.
* Serotonin => Formyl-5-hydroxykynurenamine. Serotonin + Oxygen <=> Formyl-5-hydroxykynurenamine (R02909, EC 1.13.11.52). Catalysed by indoleamine 2,3-dioxygenase: ido1.
* Melatonin => Formyl-N-acetyl-5-methoxykynurenamine. Melatonin + Oxygen <=> Formyl-N-acetyl-5-methoxykynurenamine (R03628, EC 1.13.11.52). Catalysed by indoleamine 2,3-dioxygenase: ido1.
* Melatonin => 6-Hydroxymelatonin. Melatonin + [Reduced NADPH---hemoprotein reductase] + Oxygen <=> 6-Hydroxymelatonin + [Oxidized NADPH---hemoprotein reductase] + H2O (R03629, EC 1.14.14.1). Catalysed by cytochrome P450 family 1 subfamily B1: cyp1b1 (106525583).
* Tryptamine => Indole-3-acetaldehyde. Tryptamine + H2O + Oxygen <=> Indole-3-acetaldehyde + Ammonia + Hydrogen peroxide (R02173, EC 1.4.3.22, 1.4.3.4). Catalysed by monoamine oxidase: si:ch211-127i16.2, 106533442, 106535012; diamine oxidase: aoc1 (106528598).

Name of this pathway: Tryptophan metabolism - Austrofundulus limnaeus (annual killifish)
KEGG pathway alim00380
Class: Metabolism > Amino acid metabolism

Modules complete in this genome:
* Melatonin biosynthesis, animals, tryptophan => serotonin => melatonin (M00037)
* Tryptophan metabolism, tryptophan => kynurenine => 2-aminomuconate (M00038)
* NAD biosynthesis, tryptophan => quinolinate => NAD (M00912)
